CTP biosynthesis via salvage pathway in Nycticryphes semicollaris

Class: Pyrimidine metabolism. Proteins placed by automatic annotation (unreviewed entries).

Sub-pathway: CTP from cytidine
Step 1 of 3: uridine/cytidine kinase (EC 2.7.1.48). Genes: Uckl1_0 (NYCSEM_R00491, A0A7L1H3Q3), Uck1 (NYCSEM_R03080, A0A7L1HT53)
  uridine + ATP = UMP + ADP + H(+) [RHEA:16825]
  cytidine + ATP = CMP + ADP + H(+) [RHEA:24674]
Step 1 of 3: uridine/cytidine kinase (EC 2.7.1.48). Genes: Uck2 (NYCSEM_R07871, A0A7L1HVA5)
  cytidine + ATP = CMP + ADP + H(+) [RHEA:24674]
  uridine + ATP = UMP + ADP + H(+) [RHEA:16825]
